# Terpenoid backbone biosynthesis - Bifidobacterium indicum
KEGG pathway bii00900
Organism: Bifidobacterium indicum (Prokaryotes > Bacteria > Actinomycetota > Bifidobacterium)
The steps and any description are KEGG's general ones. This genome's genes are matched to them by orthology.
Class: Metabolism > Metabolism of terpenoids and polyketides

Terpenoids, also known as isoprenoids, are a large class of natural products consisting of isoprene (C5) units. There are two biosynthetic pathways, the mevalonate pathway and the non-mevalonate pathway or the MEP/DOXP pathway, for the terpenoid building blocks: isopentenyl diphosphate (IPP) and dimethylallyl diphosphate (DMAPP). The action of prenyltransferases then generates higher-order building blocks: geranyl diphosphate (GPP), farsenyl diphosphate (FPP), and geranylgeranyl diphosphate (GGPP), which are the precursors of monoterpenoids (C10), sesquiterpenoids (C15), and diterpenoids (C20), respectively. Condensation of these building blocks gives rise to the precursors of sterols (C30) and carotenoids (C40). The MEP/DOXP pathway is absent in higher animals and fungi, but in green plants the MEP/DOXP and mevalonate pathways co-exist in separate cellular compartments. The MEP/DOXP pathway, operating in the plastids, is responsible for the formation of essential oil monoterpenes and linalyl acetate, some sesquiterpenes, diterpenes, and carotenoids and phytol. The mevalonate pathway, operating in the cytosol, gives rise to triterpenes, sterols, and most sesquiterpenes.

## C5 isoprenoid biosynthesis, non-mevalonate pathway (module M00096, partly present)
1) D-Glyceraldehyde 3-phosphate + Pyruvate <=> 1-Deoxy-D-xylulose 5-phosphate. Pyruvate + D-Glyceraldehyde 3-phosphate <=> 1-Deoxy-D-xylulose 5-phosphate + CO2 (R05636, EC 2.2.1.7). Catalysed by 1-deoxy-D-xylulose-5-phosphate synthase: BINDI_0950.
2) 1-Deoxy-D-xylulose 5-phosphate => 2-C-Methyl-D-erythritol 4-phosphate. 2-C-Methyl-D-erythritol 4-phosphate + NADP+ <=> 1-Deoxy-D-xylulose 5-phosphate + NADPH + H+ (R05688, EC 1.1.1.267). Catalysed by 1-deoxy-D-xylulose-5-phosphate reductoisomerase: BINDI_0356.
3) 2-C-Methyl-D-erythritol 4-phosphate => 4-(Cytidine 5'-diphospho)-2-C-methyl-D-erythritol. 2-C-Methyl-D-erythritol 4-phosphate + CTP <=> 4-(Cytidine 5'-diphospho)-2-C-methyl-D-erythritol + Diphosphate (R05633, EC 2.7.7.60). Catalysed by 2-C-methyl-D-erythritol 4-phosphate cytidylyltransferase: BINDI_1153.
4) 4-(Cytidine 5'-diphospho)-2-C-methyl-D-erythritol => 2-Phospho-4-(cytidine 5'-diphospho)-2-C-methyl-D-erythritol. 4-(Cytidine 5'-diphospho)-2-C-methyl-D-erythritol + ATP <=> 2-Phospho-4-(cytidine 5'-diphospho)-2-C-methyl-D-erythritol + ADP (R05634, EC 2.7.1.148). Catalysed by 4-diphosphocytidyl-2-C-methyl-D-erythritol kinase: BINDI_1349.
5) 2-Phospho-4-(cytidine 5'-diphospho)-2-C-methyl-D-erythritol => 2-C-Methyl-D-erythritol 2,4-cyclodiphosphate. 2-Phospho-4-(cytidine 5'-diphospho)-2-C-methyl-D-erythritol <=> 2-C-Methyl-D-erythritol 2,4-cyclodiphosphate + CMP (R05637, EC 4.6.1.12). Catalysed by 2-C-methyl-D-erythritol 2,4-cyclodiphosphate synthase: BINDI_0739.
6) 2-C-Methyl-D-erythritol 2,4-cyclodiphosphate => 1-Hydroxy-2-methyl-2-butenyl 4-diphosphate. 2-C-Methyl-D-erythritol 2,4-cyclodiphosphate + 2 Reduced ferredoxin <=> 1-Hydroxy-2-methyl-2-butenyl 4-diphosphate + H2O + 2 Oxidized ferredoxin (R08689, EC 1.17.7.1). Catalysed by (E)-4-hydroxy-3-methylbut-2-enyl-diphosphate synthase: BINDI_0357. Alternatively: 1-Hydroxy-2-methyl-2-butenyl 4-diphosphate + H2O + Oxidized flavodoxin <=> 2-C-Methyl-D-erythritol 2,4-cyclodiphosphate + Reduced flavodoxin (R10859, EC 1.17.7.3). Catalysed by (E)-4-hydroxy-3-methylbut-2-enyl-diphosphate synthase: BINDI_0357.
7) 1-Hydroxy-2-methyl-2-butenyl 4-diphosphate => Isopentenyl diphosphate. 1-Hydroxy-2-methyl-2-butenyl 4-diphosphate + 2 Reduced ferredoxin + 2 H+ <=> Isopentenyl diphosphate + 2 Oxidized ferredoxin + H2O (R05884, EC 1.17.7.4). Catalysed by 4-hydroxy-3-methylbut-2-en-1-yl diphosphate reductase: BINDI_0422.
8) Isopentenyl diphosphate <=> Dimethylallyl diphosphate. Reaction R01123. No gene is listed for this step.

## C10-C20 isoprenoid biosynthesis, bacteria (module M00364, partly present)
1) Dimethylallyl diphosphate + Isopentenyl diphosphate => Geranyl diphosphate. Dimethylallyl diphosphate + Isopentenyl diphosphate <=> Diphosphate + Geranyl diphosphate (R01658, EC 2.5.1.1). Catalysed by geranylgeranyl diphosphate synthase, type I: BINDI_0485.
2) Geranyl diphosphate + Isopentenyl diphosphate => trans,trans-Farnesyl diphosphate. Geranyl diphosphate + Isopentenyl diphosphate <=> Diphosphate + trans,trans-Farnesyl diphosphate (R02003, EC 2.5.1.10). Catalysed by geranylgeranyl diphosphate synthase, type I: BINDI_0485.
3) trans,trans-Farnesyl diphosphate + Isopentenyl diphosphate => Geranylgeranyl diphosphate. trans,trans-Farnesyl diphosphate + Isopentenyl diphosphate <=> Diphosphate + Geranylgeranyl diphosphate (R02061, EC 2.5.1.29). Catalysed by geranylgeranyl diphosphate synthase, type I: BINDI_0485.

## Further reactions
- 1-Hydroxy-2-methyl-2-butenyl 4-diphosphate => Dimethylallyl diphosphate. Dimethylallyl diphosphate + 2 Oxidized ferredoxin + H2O <=> 1-Hydroxy-2-methyl-2-butenyl 4-diphosphate + 2 Reduced ferredoxin + 2 H+ (R08210, EC 1.17.7.4). Catalysed by 4-hydroxy-3-methylbut-2-en-1-yl diphosphate reductase: BINDI_0422.
- trans,trans-Farnesyl diphosphate => di-trans,poly-cis-Undecaprenyl diphosphate. trans,trans-Farnesyl diphosphate + 8 Isopentenyl diphosphate <=> di-trans,poly-cis-Undecaprenyl diphosphate + 8 Diphosphate (R06447, EC 2.5.1.31). Catalysed by undecaprenyl diphosphate synthase: BINDI_0360.
